Protein glycosylation in Methanospirillum purgamenti

Class: Protein modification. Proteins placed by automatic annotation (unreviewed entries).

Other members. Genes: KHC33_01570 (A0A8E7AZP7), KHC33_02655 (A0A8E7B2T5), KHC33_16045 (A0A8E7EHB1)
